Organism: Streptococcus ferus. Proteins placed by automatic annotation (unreviewed entries).

Sub-pathway: UMP from uracil
Step 1 of 1: uracil phosphoribosyltransferase (EC 2.4.2.9). Genes: upp (NCTC12278_01477, A0A2X3VNB7)
  UMP + diphosphate = 5-phospho-alpha-D-ribose 1-diphosphate + uracil [RHEA:13017]

Sub-pathway: UMP from uridine
Step 1 of 1: uridine/cytidine kinase (EC 2.7.1.48). Genes: urk (NCTC12278_00600, A0A2X3VXI4)
  cytidine + ATP = CMP + ADP + H(+) [RHEA:24674]
  uridine + ATP = UMP + ADP + H(+) [RHEA:16825]

Pathway: UMP biosynthesis via salvage pathway (pyrimidine metabolism) in Streptococcus ferus.
